Selenocysteinyl-tRNA(Sec) biosynthesis in Paenibacillus agri

Class: Aminoacyl-tRNA biosynthesis. Proteins placed by automatic annotation (unreviewed entries).

Sub-pathway: L-seryl-tRNA(Sec) from L-serine and tRNA(Sec)
Step 1 of 1: serine--tRNA ligase (EC 6.1.1.11). Genes: serS (HPT30_02500, A0A850EIJ3)
  tRNA(Ser) + L-serine + ATP = L-seryl-tRNA(Ser) + AMP + diphosphate + H(+) [RHEA:12292]
  tRNA(Sec) + L-serine + ATP = L-seryl-tRNA(Sec) + AMP + diphosphate + H(+) [RHEA:42580]
